One subsystem of EMBL GEMs Rhizobium lusitanum P1 7, a genome-scale metabolic model of Rhizobium lusitanum P1 7: 9 reactions and 14 genes.
The model file names no subsystems; reactions are grouped by the subsystem or pathway that their identifiers have in BiGG, VMH, KEGG or MetaCyc, so a group may be only a fragment of its pathway.

1. Alanine racemase, EC 5.1.1.1
   L-Alanine <=> D-Alanine  (cytosol)
   Genes: WP_037192700.1 or WP_092572815.1

2. D-Amino acid dehydrogenase, EC 1.4.99.1
   D-Alanine + FAD + H2O => FADH2 + Ammonium + Pyruvate  (cytosol)
   Genes: WP_037192702.1

3. L-alanine transaminase, EC 2.6.1.2
   2-Oxoglutarate + L-Alanine <=> L-Glutamate + Pyruvate  (cytosol)
   Genes: WP_034505203.1 or WP_047641031.1

4. Aspartate transaminase, EC 2.6.1.1
   2-Oxoglutarate + L-Aspartate <=> L-Glutamate + Oxaloacetate  (cytosol)
   Genes: WP_037199473.1 or WP_047641031.1 or WP_092576254.1 or WP_092576572.1 or WP_092576643.1 or WP_092577329.1

5. L-asparaginase, EC 3.5.1.38
   L-Asparagine + H2O => L-Aspartate + Ammonium  (periplasm)

6. L-asparaginase, EC 3.5.1.38
   L-Asparagine + H2O => L-Aspartate + Ammonium  (cytosol)
   Genes: WP_037192199.1 or WP_037197851.1

7. Asparagine synthetase, EC 6.3.1.1
   L-Aspartate + ATP + Ammonium => AMP + L-Asparagine + H+ + Diphosphate  (cytosol)
   Genes: WP_037197851.1

8. L-aspartate oxidase, EC 1.4.3.2
   L-Aspartate + H2O + O2 => Hydrogen peroxide + Ammonium + Oxaloacetate  (cytosol)
   Genes: WP_037192331.1

9. L-aspartase, EC 4.3.1.1
   L-Aspartate => Fumarate + Ammonium  (cytosol)
   Genes: WP_037192203.1

Subsystem: Alanine and Aspartate Metabolism